Pathway: Porphyrin metabolism - Natronobacterium lacisalsi
KEGG pathway hlc00860
Organism: Natronobacterium lacisalsi (Prokaryotes > Archaea > Methanobacteriota > Natronobacterium)
The steps and any description are KEGG's general ones. This genome's genes are matched to them by orthology.
Class: Metabolism > Metabolism of cofactors and vitamins

## Heme biosynthesis, plants and bacteria, glutamate => heme (module M00121, partly present)
(1) L-Glutamate => L-Glutamyl-tRNA(Glu). tRNA(Glu) + L-Glutamate + ATP <=> L-Glutamyl-tRNA(Glu) + Diphosphate + AMP (R05578, EC 6.1.1.17). Catalysed by glutamyl-tRNA synthetase: CHINAEXTREME11330.
(2) L-Glutamyl-tRNA(Glu) => (S)-4-Amino-5-oxopentanoate. L-Glutamyl-tRNA(Glu) + NADPH + H+ <=> (S)-4-Amino-5-oxopentanoate + tRNA(Glu) + NADP+ (R04109, EC 1.2.1.70). Catalysed by glutamyl-tRNA reductase: CHINAEXTREME12955, CHINAEXTREME08145.
(3) (S)-4-Amino-5-oxopentanoate => 5-Aminolevulinate. 5-Aminolevulinate <=> (S)-4-Amino-5-oxopentanoate (R02272, EC 5.4.3.8). Catalysed by glutamate-1-semialdehyde 2,1-aminomutase: CHINAEXTREME03925.
(4) 5-Aminolevulinate => Porphobilinogen. 2 5-Aminolevulinate <=> Porphobilinogen + 2 H2O (R00036, EC 4.2.1.24). Catalysed by porphobilinogen synthase: CHINAEXTREME03910.
(5) Porphobilinogen => Hydroxymethylbilane. 4 Porphobilinogen + H2O <=> Hydroxymethylbilane + 4 Ammonia (R00084, EC 2.5.1.61). Catalysed by hydroxymethylbilane synthase: CHINAEXTREME03955.
(6) Hydroxymethylbilane => Uroporphyrinogen III. Hydroxymethylbilane <=> Uroporphyrinogen III + H2O (R03165, EC 4.2.1.75). Catalysed by uroporphyrinogen-III synthase: CHINAEXTREME03965.
(7) Uroporphyrinogen III => Coproporphyrinogen III. Uroporphyrinogen III <=> Coproporphyrinogen III + 4 CO2 (R03197, EC 4.1.1.37). Catalysed by uroporphyrinogen decarboxylase: CHINAEXTREME13225.
(8) Coproporphyrinogen III => Protoporphyrinogen IX. Reaction R03220 or R06895. No gene is listed for this step.
(9) Protoporphyrinogen IX => Protoporphyrin. Protoporphyrinogen IX + 3 Oxygen <=> Protoporphyrin + 3 Hydrogen peroxide (R03222, EC 1.3.3.4). Catalysed by protoporphyrinogen/coproporphyrinogen III oxidase: CHINAEXTREME13215. Alternatively: Protoporphyrinogen IX + 3 Quinone <=> Protoporphyrin + 3 Hydroquinone (R09489, EC 1.3.5.3). Catalysed by menaquinone-dependent protoporphyrinogen oxidase: CHINAEXTREME06335.
(10) Protoporphyrin => Heme. Protoporphyrin + Fe2+ <=> Heme + 2 H+ (R00310, EC 4.98.1.1). Catalysed by protoporphyrin/coproporphyrin ferrochelatase: CHINAEXTREME13220.

## Cobalamin biosynthesis, anaerobic, uroporphyrinogen III => sirohydrochlorin => cobyrinate a,c-diamide (module M00924, partly present)
(1) Uroporphyrinogen III => Precorrin 2. 2 S-Adenosyl-L-methionine + Uroporphyrinogen III <=> 2 S-Adenosyl-L-homocysteine + Precorrin 2 (R03194, EC 2.1.1.107). Catalysed by uroporphyrin-III C-methyltransferase: CHINAEXTREME03960.
(2) Precorrin 2 => Sirohydrochlorin. Reaction R03947. No gene is listed for this step.
(3) Sirohydrochlorin => Cobalt-sirohydrochlorin. Sirohydrochlorin + Cobalt ion <=> Cobalt-sirohydrochlorin + 2 H+ (R05807, EC 4.99.1.3). Catalysed by sirohydrochlorin cobaltochelatase: CHINAEXTREME19855, CHINAEXTREME18625.
(4) Cobalt-sirohydrochlorin => Cobalt-factor III. Cobalt-sirohydrochlorin + S-Adenosyl-L-methionine <=> Cobalt-factor III + S-Adenosyl-L-homocysteine (R05808, EC 2.1.1.151). Catalysed by precorrin-2/cobalt-factor-2 C20-methyltransferase: CHINAEXTREME18590.
(5) Cobalt-factor III => Cobalt-precorrin 4. S-Adenosyl-L-methionine + Cobalt-factor III + Reduced acceptor <=> S-Adenosyl-L-homocysteine + Cobalt-precorrin 4 + Acceptor (R11580, EC 2.1.1.272). Catalysed by precorrin-3B C17-methyltransferase / cobalt-factor III methyltransferase: CHINAEXTREME18605, CHINAEXTREME18610.
(6) Cobalt-precorrin 4 => Cobalt-precorrin 5A. Cobalt-precorrin 4 + S-Adenosyl-L-methionine <=> Cobalt-precorrin 5A + S-Adenosyl-L-homocysteine (R05810, EC 2.1.1.271). Catalysed by precorrin-4/cobalt-precorrin-4 C11-methyltransferase: CHINAEXTREME18595.
(7) Cobalt-precorrin 5A => Cobalt-precorrin 5B. Cobalt-precorrin 5A + H2O <=> Cobalt-precorrin 5B + Acetaldehyde (R07772, EC 3.7.1.12). Catalysed by cobalt-precorrin 5A hydrolase: CHINAEXTREME18600.
(8) Cobalt-precorrin 5B => Cobalt-precorrin 6. Reaction R07773. No gene is listed for this step.
(9) Cobalt-precorrin 6 => Cobalt-dihydro-precorrin 6. Reaction R05812. No gene is listed for this step.
(10) Cobalt-dihydro-precorrin 6 => Cobalt-precorrin 7. Cobalt-dihydro-precorrin 6 + S-Adenosyl-L-methionine <=> Cobalt-precorrin 7 + S-Adenosyl-L-homocysteine + CO2 (R07774, EC 2.1.1.196). Catalysed by cobalt-precorrin-6B (C15)-methyltransferase: CHINAEXTREME18585.
(11) Cobalt-precorrin 7 => Cobalt-precorrin 8. Cobalt-precorrin 7 + S-Adenosyl-L-methionine <=> Cobalt-precorrin 8 + S-Adenosyl-L-homocysteine (R07775, EC 2.1.1.289). Catalysed by cobalt-precorrin-7 (C5)-methyltransferase: CHINAEXTREME18570.
(12) Cobalt-precorrin 8 <=> Cobyrinate (R05814, EC 5.4.99.60). Catalysed by precorrin-8X/cobalt-precorrin-8 methylmutase: CHINAEXTREME18565.
(13) Cobyrinate => Cob(II)yrinate a,c diamide. Cobyrinate + 2 L-Glutamine + 2 ATP + 2 H2O <=> Cob(II)yrinate a,c diamide + 2 L-Glutamate + 2 ADP + 2 Orthophosphate (R05815, EC 6.3.5.11). Catalysed by cobyrinic acid a,c-diamide synthase: CHINAEXTREME18580.

## Heme biosynthesis, bacteria, glutamyl-tRNA => coproporphyrin III => heme (module M00926, partly present)
(1) L-Glutamyl-tRNA(Glu) => (S)-4-Amino-5-oxopentanoate. Reaction R04109 (CHINAEXTREME12955, CHINAEXTREME08145), as in step 2 of module M00121.
(2) (S)-4-Amino-5-oxopentanoate => 5-Aminolevulinate. Reaction R02272 (CHINAEXTREME03925), as in step 3 of module M00121.
(3) 5-Aminolevulinate => Porphobilinogen. Reaction R00036 (CHINAEXTREME03910), as in step 4 of module M00121.
(4) Porphobilinogen => Hydroxymethylbilane. Reaction R00084 (CHINAEXTREME03955), as in step 5 of module M00121.
(5) Hydroxymethylbilane => Uroporphyrinogen III. Reaction R03165 (CHINAEXTREME03965), as in step 6 of module M00121.
(6) Uroporphyrinogen III => Coproporphyrinogen III. Reaction R03197 (CHINAEXTREME13225), as in step 7 of module M00121.
(7) Coproporphyrinogen III => Coproporphyrin III. Coproporphyrinogen III + 3 Oxygen <=> Coproporphyrin III + 3 Hydrogen peroxide (R04178, EC 1.3.3.15). Catalysed by protoporphyrinogen/coproporphyrinogen III oxidase: CHINAEXTREME13215.
(8) Coproporphyrin III => Fe-coproporphyrin III. Fe-coproporphyrin III + 2 H+ <=> Coproporphyrin III + Fe2+ (R11329, EC 4.99.1.9). Catalysed by protoporphyrin/coproporphyrin ferrochelatase: CHINAEXTREME13220.
(9) Fe-coproporphyrin III => Heme. Fe-coproporphyrin III + 2 Hydrogen peroxide <=> Heme + 2 CO2 + 4 H2O (R11522, EC 1.3.98.5). Catalysed by hydrogen peroxide-dependent heme synthase: CHINAEXTREME07140.

## Cobalamin biosynthesis, aerobic, uroporphyrinogen III => precorrin 2 => cobyrinate a,c-diamide (module M00925, partly present)
(1) Uroporphyrinogen III => Precorrin 2. Reaction R03194 (CHINAEXTREME03960), as in step 1 of module M00924.
(2) Precorrin 2 => Precorrin 3A. S-Adenosyl-L-methionine + Precorrin 2 <=> S-Adenosyl-L-homocysteine + Precorrin 3A + H+ (R03948, EC 2.1.1.130). Catalysed by precorrin-2/cobalt-factor-2 C20-methyltransferase: CHINAEXTREME18590.
(3) Precorrin 3A => Precorrin 3B. Reaction R05217. No gene is listed for this step.
(4) Precorrin 3B => Precorrin 4. S-Adenosyl-L-methionine + Precorrin 3B <=> S-Adenosyl-L-homocysteine + Precorrin 4 (R05180, EC 2.1.1.131). Catalysed by precorrin-3B C17-methyltransferase / cobalt-factor III methyltransferase: CHINAEXTREME18605, CHINAEXTREME18610.
(5) Precorrin 4 => Precorrin 5. S-Adenosyl-L-methionine + Precorrin 4 <=> S-Adenosyl-L-homocysteine + Precorrin 5 (R05181, EC 2.1.1.133). Catalysed by precorrin-4/cobalt-precorrin-4 C11-methyltransferase: CHINAEXTREME18595.
(6) Precorrin 5 => Precorrin 6X. Reaction R05219. No gene is listed for this step.
(7) Precorrin 6X => Precorrin 6Y. Reaction R05150. No gene is listed for this step.
(8) Precorrin 6Y => Precorrin 8X. Reaction R05149. No gene is listed for this step.
(9) Precorrin 8X <=> Hydrogenobyrinate (R05177, EC 5.4.99.61). Catalysed by precorrin-8X/cobalt-precorrin-8 methylmutase: CHINAEXTREME18565.
(10) Hydrogenobyrinate => Hydrogenobyrinate a,c diamide. Hydrogenobyrinate + 2 L-Glutamine + 2 ATP + 2 H2O <=> Hydrogenobyrinate a,c diamide + 2 Orthophosphate + 2 L-Glutamate + 2 ADP (R05224, EC 6.3.5.9). Catalysed by cobyrinic acid a,c-diamide synthase: CHINAEXTREME18580.
(11) Hydrogenobyrinate a,c diamide => Cob(II)yrinate a,c diamide. Hydrogenobyrinate a,c diamide + Cobalt ion + ATP + H2O <=> Cob(II)yrinate a,c diamide + Orthophosphate + ADP + H+ (R05227, EC 6.6.1.2). Catalysed by cobaltochelatase CobN: CHINAEXTREME18560.

## Cobalamin biosynthesis, cobyrinate a,c-diamide => cobalamin (module M00122, partly present)
(1) Cob(II)yrinate a,c diamide => Adenosyl cobyrinate a,c diamide. 2 ATP + 2 Cob(II)yrinate a,c diamide + [Reduced NADPH---hemoprotein reductase] <=> 2 Triphosphate + 2 Adenosyl cobyrinate a,c diamide + [Oxidized NADPH---hemoprotein reductase] (R12184, EC 2.5.1.17). Catalysed by cob(I)alamin adenosyltransferase: CHINAEXTREME11035; cob(I)alamin adenosyltransferase: CHINAEXTREME15455.
(2) Adenosyl cobyrinate a,c diamide => Adenosyl cobyrinate hexaamide. Adenosyl cobyrinate a,c diamide + 4 L-Glutamine + 4 ATP + 4 H2O <=> Adenosyl cobyrinate hexaamide + 4 L-Glutamate + 4 Orthophosphate + 4 ADP (R05225, EC 6.3.5.10). Catalysed by adenosylcobyric acid synthase: CHINAEXTREME15470.
(3) Adenosyl cobyrinate hexaamide => Adenosyl cobinamide. ATP + Adenosyl cobyrinate hexaamide + (R)-1-Aminopropan-2-ol <=> ADP + Orthophosphate + Adenosyl cobinamide (R07302, EC 6.3.1.10). Catalysed by adenosylcobinamide-phosphate synthase: CHINAEXTREME08800.
(4) Adenosyl cobinamide => Adenosyl cobinamide phosphate. Reaction R05221 or R06558. No gene is listed for this step.
* Alternative to steps 3-4: Adenosyl cobyrinate hexaamide => Adenosyl cobinamide phosphate. Adenosyl cobyrinate hexaamide + D-1-Aminopropan-2-ol O-phosphate + ATP <=> Adenosyl cobinamide phosphate + ADP + Orthophosphate (R06529, EC 6.3.1.10). Catalysed by adenosylcobinamide-phosphate synthase: CHINAEXTREME08800.
(5) Adenosyl cobinamide phosphate => Adenosine-GDP-cobinamide. Adenosyl cobinamide phosphate + GTP <=> Adenosine-GDP-cobinamide + Diphosphate (R05222, EC 2.7.7.62). Catalysed by adenosylcobinamide-phosphate guanylyltransferase: CHINAEXTREME08790.
(6) New starting compound: Dimethylbenzimidazole => N1-(5-Phospho-alpha-D-ribosyl)-5,6-dimethylbenzimidazole. Reaction R04148. No gene is listed for this step.
(7) N1-(5-Phospho-alpha-D-ribosyl)-5,6-dimethylbenzimidazole => alpha-Ribazole. Reaction R04594. No gene is listed for this step.
(8) Adenosine-GDP-cobinamide + alpha-Ribazole => Cobamide coenzyme. Cobamide coenzyme + GMP <=> Adenosine-GDP-cobinamide + alpha-Ribazole (R05223, EC 2.7.8.26). Catalysed by adenosylcobinamide-GDP ribazoletransferase: CHINAEXTREME08795.

## Heme biosynthesis, archaea, siroheme => heme (module M00847, partly present)
(1) Siroheme => 12,18-Didecarboxysiroheme. Siroheme <=> 12,18-Didecarboxysiroheme + 2 CO2 (R12000, EC 4.1.1.111). Catalysed by siroheme decarboxylase: CHINAEXTREME02215, CHINAEXTREME08135.
(2) 12,18-Didecarboxysiroheme => Fe-coproporphyrin III. Reaction R12001. No gene is listed for this step.
(3) Fe-coproporphyrin III => Heme. Fe-coproporphyrin III + 2 S-Adenosyl-L-methionine <=> Heme + 2 CO2 + 2 5'-Deoxyadenosine + 2 L-Methionine (R12002, EC 1.3.98.6). Catalysed by AdoMet-dependent heme synthase: CHINAEXTREME19515, CHINAEXTREME07945. Alternatively: Reaction R11522 (CHINAEXTREME07140), as in step 9 of module M00926.

## Further reactions
* Cob(I)yrinate a,c diamide => Adenosyl cobyrinate a,c diamide. Cob(I)yrinate a,c diamide + ATP <=> Adenosyl cobyrinate a,c diamide + Triphosphate (R05220, EC 2.5.1.17). Catalysed by cob(I)alamin adenosyltransferase: CHINAEXTREME11035; cob(I)alamin adenosyltransferase: CHINAEXTREME15455.
* Uroporphyrinogen I => Coproporphyrinogen I. Uroporphyrinogen I <=> Coproporphyrinogen I + 4 CO2 (R04972, EC 4.1.1.37). Catalysed by uroporphyrinogen decarboxylase: CHINAEXTREME13225.
* Protoporphyrin => Magnesium protoporphyrin. ATP + Protoporphyrin + Magnesium cation + H2O <=> ADP + Orthophosphate + Magnesium protoporphyrin + 2 H+ (R03877, EC 6.6.1.1). Catalysed by magnesium chelatase subunit D: CHINAEXTREME18555.
* Fe2+ => Fe3+. Oxygen + 4 Fe2+ + 4 H+ <=> 4 Fe3+ + 2 H2O (R00078, EC 1.16.3.1). Catalysed by bacterioferritin: CHINAEXTREME08940; multicopper oxidase: CHINAEXTREME11690.
* Heme => Heme O. Heme + H2O + trans,trans-Farnesyl diphosphate <=> Heme O + Diphosphate (R07411, EC 2.5.1.141). Catalysed by heme o synthase: CHINAEXTREME12970, CHINAEXTREME19170.
* Heme O => Heme A. Heme O + H2O + 2 Acceptor <=> Heme A + 2 Reduced acceptor (R07412, EC 1.17.99.9). Catalysed by heme a synthase: CHINAEXTREME12695.
* Adenosyl cobinamide => Adenosyl cobyrinate hexaamide. Adenosyl cobyrinate hexaamide + (R)-1-Aminopropan-2-ol <=> Adenosyl cobinamide + H2O (R05226, EC 3.5.1.90). Catalysed by adenosylcobinamide hydrolase: CHINAEXTREME08775.
* Cob(I)alamin => Cobamide coenzyme. ATP + Cob(I)alamin <=> Triphosphate + Cobamide coenzyme (R01492, EC 2.5.1.17). Catalysed by cob(I)alamin adenosyltransferase: CHINAEXTREME11035; cob(I)alamin adenosyltransferase: CHINAEXTREME15455.
* L-Threonine O-3-phosphate => D-1-Aminopropan-2-ol O-phosphate. L-Threonine O-3-phosphate <=> D-1-Aminopropan-2-ol O-phosphate + CO2 (R06530, EC 4.1.1.81). Catalysed by threonine-phosphate decarboxylase: CHINAEXTREME08780.
* Cobinamide => Adenosyl cobinamide. ATP + Cobinamide <=> Triphosphate + Adenosyl cobinamide (R07268, EC 2.5.1.17). Catalysed by cob(I)alamin adenosyltransferase: CHINAEXTREME11035; cob(I)alamin adenosyltransferase: CHINAEXTREME15455.
